One subsystem of EMBL GEMs Paracoccus aminovorans HPD 2, a genome-scale metabolic model of Paracoccus aminovorans HPD 2: 16 reactions and 11 genes.
The model file names no subsystems; reactions are grouped by the subsystem or pathway that their identifiers have in BiGG, VMH, KEGG or MetaCyc, so a group may be only a fragment of its pathway.

1. Lysine oxygenase, EC 1.13.12.2
   L-Lysine + O2 → CO2 + H+ + H2O + 5-Aminopentanamide  (cytosol)
   Genes: WP_062563097.1

2. APENTAMAH, EC 3.5.1.30
   H2O + 5-Aminopentanamide → 5-Aminopentanoate + Ammonia  (cytosol)
   Genes: WP_062563098.1

3. 5-aminopentanoate:2-oxoglutarate aminotransferase, EC 2.6.1.48
   2-Oxoglutarate + 5-Aminopentanoate ⇌ L-Glutamate + 5-Oxopentanoate  (cytosol)
   Genes: WP_062563035.1

4. 2 aminoadipate transaminase, EC 2.6.1.39
   L-Glutamate + 2 Oxoadipate ⇌ 2-Oxoglutarate + L 2 Aminoadipate  (cytosol)

5. Glutarate-semialdehyde:NAD+ oxidoreductase, EC 1.2.1.20
   H2O + NAD+ + 5-Oxopentanoate → 2 H+ + NADH + Glutarate  (cytosol)
   Genes: WP_018001583.1 or WP_062561350.1

6. Glutaryl-CoA synthetase, EC 6.2.1.6
   ATP + CoA + Glutarate → ADP + Phosphate + Glutaryl-CoA  (cytosol)
   Genes: WP_062561933.1

7. Glutaryl-CoA dehydrogenase (citosol), EC 1.3.99.7
   FAD + H+ + Glutaryl-CoA → Crotonoyl-CoA + CO2 + FADH2  (cytosol)
   Genes: WP_062563147.1

8. Lysine racemase, EC 5.1.1.9
   L-Lysine ⇌ D-Lysine  (cytosol)

9. D Lysinepyruvate aminotransferase
   Pyruvate + D-Lysine ⇌ D-Alanine + 6-Amino-2-oxohexanoate  (cytosol)

10. PPD2CSPp spontaneous cyclization reaction
   6-Amino-2-oxohexanoate ⇌ H2O + Delta1-Piperideine-2-carboxylate  (cytosol)

11. L PipecolateNADP 2 oxidoreductase, EC 1.5.1.21
   H+ + NADPH + Delta1-Piperideine-2-carboxylate → NADP+ + L-Pipecolate  (cytosol)
   Genes: WP_062562947.1

12. L Pipecolateoxygen 1 6 oxidoreductase, EC 1.5.3.7
   O2 + L-Pipecolate → H+ + Hydrogen peroxide + 2,3,4,5-Tetrahydropyridine-2-carboxylate  (cytosol)
   Genes: WP_062563875.1

13. AAPSAS, EC 1.2.1.31, 1.4.1.18
   H+ + H2O + 2,3,4,5-Tetrahydropyridine-2-carboxylate ⇌ L 2 Aminoadipate 6 semialdehyde  (cytosol)

14. L-aminoadipate-semialdehyde dehydrogenase (NADH), EC 1.2.1.31
   H2O + NAD+ + L 2 Aminoadipate 6 semialdehyde → 2 H+ + NADH + L 2 Aminoadipate  (cytosol)

15. 2 Oxoadipatelipoamde 2 oxidoreductase decarboxylating and acceptor succinylating, EC 1.2.4.2
   H+ + 2 Oxoadipate + Lipoamide → CO2 + S-Glutaryldihydrolipoamide  (cytosol)
   Genes: WP_062561930.1

16. Glutaryl CoAdihydrolipoamide S succinyltransferase, EC 2.3.1.61
   CoA + S-Glutaryldihydrolipoamide → Dihydrolipoamide + Glutaryl-CoA  (cytosol)
   Genes: WP_062561931.1

Genes: WP_062562947.1, WP_062563098.1, WP_062563035.1, WP_062561933.1, WP_062561931.1, WP_062563147.1, WP_062563875.1, WP_062563097.1, WP_062561930.1, WP_018001583.1, WP_062561350.1

Subsystem: Lysine metabolism